# ABI3 targets

Organism: Arabidopsis thaliana
Source: PlantRegMap
Method: promoter scan with the factor's binding motif, no further support

Genes with the motif in their promoter (166):
AAE11, ACO1, AGL41, APT2, ARA7, AT1G01270, AT1G01305, AT1G01490, AT1G02890, AT1G07747, AT1G15045, AT1G15125, AT1G17150, AT1G18310, AT1G18320, AT1G18660, AT1G18760, AT1G20170, AT1G20180, AT1G21950, AT1G23590, AT1G29800, AT1G35250, AT1G40083, AT1G44542,
AT1G45015, AT1G48800, AT1G51230, AT1G51240, AT1G51310, AT1G51840, AT1G54400, AT1G59535, AT1G66475, AT1G67875, AT1G77780, AT2G05500, AT2G05510, AT2G07746, AT2G13547, AT2G13840, AT2G16580, AT2G22940, AT2G22960, AT2G24800, AT2G26692, AT2G31110, AT2G34315, AT2G39850, AT2G45126,
AT3G16660, AT3G19070, AT3G23950, AT3G23970, AT3G25430, AT3G30320, AT3G32040, AT3G42380, AT3G43110, AT3G44006, AT3G45450, AT3G46616, AT3G51110, AT3G52320, AT3G55566, AT3G55700, AT3G55870, AT3G55900, AT3G55910, AT3G58410, AT3G62735, AT3G63020, AT4G00170, AT4G00270, AT4G00985,
AT4G08690, AT4G08867, AT4G10740, AT4G10750, AT4G13450, AT4G15975, AT4G24090, AT4G33666, AT4G38300, AT5G04380, AT5G12950, AT5G13070, AT5G14230, AT5G14280, AT5G14460, AT5G14850, AT5G16240, AT5G20050, AT5G21950, AT5G37570, AT5G39560, AT5G44265, AT5G44270, AT5G45410, AT5G47455,
AT5G48130, AT5G49690, AT5G50340, AT5G52160, AT5G55750, AT5G57650, AT5G57655, AT5G64500, AT5G66220, AT5G66230, AT5G66960, ATMG00950, CHX25, CLUB, CYP703A2, CYP705A2, CYP71A12, CYP71A13, DJ1F, ENGase85A, EP3, EXT10, FBA4, FRUCT5, GASA3,
GAT1_2.1, GSTU11, GSTU6, HA6, HCS2, HMG, IGMT1, ING2, IRX3, LAC10, LAC16, LBD35, MAKR3, MEB1, MEE39, MEE67, MIR169d, MIR395c, MIR395e, MIR833a, MKS1, MSI2, NBP35, NTL8, PDCB3,
PHOS32, PHT1;4, PP2-B12, RPL18, RSZ22a, SBT3.12, SDR1, SERK1, SESA5, SK10, sks7, SPO11-2, SPX3, VPS26A, WLIM1, XTH7

Transcription factor gene: AT3G24650
Family: B3
Product: AP2/B3-like transcriptional factor family protein
